Organism: Physcomitrium patens
Source: MapMan bin assignment (PLAZA 5.0)

Genes assigned to this bin (4):
LOC112284611, LOC112284612, LOC112285790, LOC112288377

MapMan bin: Multi-process regulation > circadian clock system > evening element regulation > Evening Complex (EC) > component ELF3
Identifier: 27.1.6.3.2
Parent bin: Multi-process regulation > circadian clock system > evening element regulation > Evening Complex (EC)
